# Polyketide sugar unit biosynthesis - Pseudoalteromonas lipolytica
KEGG pathway pdj00523
Organism: Pseudoalteromonas lipolytica (Prokaryotes > Bacteria > other Gammaproteobacteria > Pseudoalteromonas)
The steps and any description are KEGG's general ones. This genome's genes are matched to them by orthology.
Class: Metabolism > Metabolism of terpenoids and polyketides

[dTDP-L-Rha biosynthesis, Glc-1P => dTDP-L-Rha (module M00793, partly present)]
1) D-Glucose 1-phosphate => dTDP-glucose. dTTP + D-Glucose 1-phosphate <=> Diphosphate + dTDP-glucose (R02328, EC 2.7.7.24). Catalysed by glucose-1-phosphate thymidylyltransferase: rfbA (D0907_14800).
2) dTDP-glucose => dTDP-4-oxo-6-deoxy-D-glucose. dTDP-glucose <=> dTDP-4-oxo-6-deoxy-D-glucose + H2O (R06513, EC 4.2.1.46). Catalysed by dTDP-glucose 4,6-dehydratase: rfbB (D0907_14805).
3) dTDP-4-oxo-6-deoxy-D-glucose => dTDP-4-dehydro-beta-L-rhamnose. Reaction R06514. No gene is listed for this step.
4) dTDP-4-dehydro-beta-L-rhamnose => dTDP-L-rhamnose. Reaction R02777. No gene is listed for this step.
